Organism: Avicennia marina
Source: MapMan bin assignment (PLAZA 5.0)

Genes assigned to this bin (2):
- MSTRG.21307
- MSTRG.4317

MapMan bin: Protein biosynthesis > mRNA quality control > NGD No-Go Decay > DOM34-HBS1 aberrant mRNA detection complex > GTPase component HBS1/SPL33/SKI7
Identifier: 17.3.3.1.2
Parent bin: Protein biosynthesis > mRNA quality control > NGD No-Go Decay > DOM34-HBS1 aberrant mRNA detection complex
